One subsystem of Gut microbiome atlas model msp_1463, a genome-scale metabolic model of unclassified Succinivibrionaceae (metagenomic species pangenome msp_1463): 9 reactions.
The model file names no subsystems; reactions are grouped by the subsystem or pathway that their identifiers have in BiGG, VMH, KEGG or MetaCyc, so a group may be only a fragment of its pathway.

1. (S)-Malate:NADP+ oxidoreductase(oxaloacetate-decarboxylating), EC 1.1.1.38, 1.1.1.39, 1.1.1.40, 4.1.1.3
   NAD + L-Malate <-> NADH + CO2 + Pyruvate  (cytosol)

2. Acetyl-CoA:formate C-acetyltransferase, EC 2.3.1.54
   CoA + Pyruvate -> Acetyl-CoA + Formate  (cytosol)

3. Acetyl-CoA:propanoate CoA-transferase, EC 2.8.3.1
   Acetyl-CoA + Propionate <-> Acetate + Propionyl-CoA  (cytosol)

4. (S)-Malate:NADP+ oxidoreductase(oxaloacetate-decarboxylating), EC 1.1.1.38, 1.1.1.39, 1.1.1.40, 4.1.1.3
   NADP + L-Malate <-> NADPH + CO2 + Pyruvate  (cytosol)

5. (R)-Lactate:NAD+ oxidoreductase, EC 1.1.1.28
   NADH + Pyruvate + H+ -> NAD + D-Lactate  (cytosol)

6. Oxaloacetate carboxy-lyase, EC 4.1.1.3
   Oxaloacetate + H+ -> CO2 + Pyruvate  (cytosol)

7. S-(2-Hydroxyacyl)glutathione hydrolase, EC 3.1.2.6
   H2O + (R)-S-Lactoylglutathione -> GSH + H+ + D-Lactate  (cytosol)

8. NTP:pyruvate O2-phosphotransferase, EC 2.7.1.40
   Phosphoenolpyruvate + NDP -> Pyruvate + NTP  (cytosol)

9. (R)-Lactaldehyde:NAD+ oxidoreductase, EC 1.1.1.78, 1.1.1.79, 1.1.1.21
   NADH + H+ + 2-Oxopropanal -> NAD + D-Lactaldehyde  (cytosol)

Subsystem: Pyruvate metabolism